EMBL GEMs Tenacibaculum ovolyticum DSM 18103: Cysteine Metabolism
Organism: Tenacibaculum ovolyticum DSM 18103
12 reactions and 19 genes.
The model file names no subsystems; reactions are grouped by the subsystem or pathway that their identifiers have in BiGG, VMH, KEGG or MetaCyc, so a group may be only a fragment of its pathway.

reaction | equation | compartment | EC | gene rule | PMID
AMPTASECG: Alanyl aminopeptidase (cys-gly) | Cys-Gly + H2O -> L-Cysteine + Glycine | cytosol | 3.4.13.18 | WP_028887786.1 or WP_028887898.1 or WP_028889415.1 | -
CYSDS: Cysteine Desulfhydrase | L-Cysteine + H2O -> Hydrogen sulfide + Ammonium + Pyruvate | cytosol | 4.4.1.8 | WP_028887828.1 or WP_028888727.1 or WP_043706603.1 | -
CYSS: Cysteine synthase | O-Acetyl-L-serine + Hydrogen sulfide -> Acetate + L-Cysteine + H+ | cytosol | 2.5.1.65 | WP_028888178.1 or WP_028888193.1 | -
CYSDSF: Cysteine desulfurase | L-Cysteine -> L-Alanine + Sulfur | cytosol | - | WP_028887786.1 | -
CYSTA: Cysteine transaminase | 2-Oxoglutarate + L-Cysteine <-> L-Glutamate + Mercaptopyruvate | cytosol | 2.6.1.3 | WP_028887902.1 | -
SADT2: Sulfate adenyltransferase | ATP + GTP + H2O + Sulfate -> Adenosine 5'-phosphosulfate + GDP + Phosphate + Diphosphate | cytosol | 2.7.7.4 | WP_028888496.1 or (WP_028888184.1 and WP_028888185.1) | -
ADSK: Adenylyl-sulfate kinase | Adenosine 5'-phosphosulfate + ATP -> ADP + H+ + 3'-Phosphoadenylyl sulfate | cytosol | 2.7.1.25 | WP_028889859.1 or (WP_028888184.1 and WP_028888185.1) | -
PAPSR: Phosphoadenylyl-sulfate reductase (thioredoxin) | 3'-Phosphoadenylyl sulfate + Reduced thioredoxin -> 2 H+ + Adenosine 3',5'-bisphosphate + Sulfite + Oxidized thioredoxin | cytosol | 1.8.4.8 | WP_028887897.1 or WP_028888183.1 or (WP_028887897.1 and WP_028888183.1) or (WP_028888089.1 and WP_028888183.1) | -
BPNT: 3',5'-bisphosphate nucleotidase | H2O + Adenosine 3',5'-bisphosphate -> AMP + Phosphate | cytosol | 3.1.3.7 | WP_028887182.1 | -
SULR: Sulfite reductase  NADPH2 | 5 H+ + 3 Nicotinamide adenine dinucleotide phosphate - reduced + Sulfite -> 3 H2O + Hydrogen sulfide + 3 Nicotinamide adenine dinucleotide phosphate | cytosol | 1.8.1.2 | WP_043706521.1 | -
SERAT: Serine O-acetyltransferase | Acetyl-CoA + L-Serine <-> O-Acetyl-L-serine + Coenzyme A | cytosol | 2.3.1.30 | WP_043706606.1 | -
SLCYSS: O-acetyl-L-serine sulfhydrylase | O-Acetyl-L-serine + Thiosulfate -> Acetate + S-Sulfo-L-cysteine | cytosol | 2.5.1.47 | WP_028888193.1 | -

Genes: WP_028889859.1, WP_028888184.1, WP_028888185.1, WP_028887786.1, WP_028887898.1, WP_028889415.1, WP_028887182.1, WP_028887828.1, WP_028888727.1, WP_043706603.1, WP_028888178.1, WP_028888193.1, WP_028887902.1, WP_028887897.1, WP_028888183.1, WP_028888089.1, WP_028888496.1, WP_043706606.1, WP_043706521.1